MapMan bin: RNA biosynthesis > RNA polymerase II-dependent transcription > transcription co-activation > MEDIATOR complex > other components > component MED26
Species: Marchantia polymorpha
Database: MapMan bin assignment (MapMan store resource 538)
Identifier: 15.3.4.4.5.2
Parent bin: RNA biosynthesis > RNA polymerase II-dependent transcription > transcription co-activation > MEDIATOR complex > other components

Genes assigned to this bin (1):
- mapoly0002s0340
